Clusters of the STRING functional association network
Organism: Sorghum bicolor
Each line gives the genes, then the name.

A0A194YRY8, A0A1B6PCW2, A0A1B6PD17, A0A1B6PGY7, A0A1B6QPQ7, A0A1B6QPU7, A0A1Z5SBT7, C5WTL9_SORBI, C5X5Q9_SORBI, C5X737_SORBI, C5XDY7_SORBI, C5Y9L6_SORBI -> Mixed, incl. THH1/TOM1/TOM3 domain, and Chloroquine-resistance transporter-like
A0A1B6PCW2, A0A1B6PD17, A0A1B6PGY7, A0A1Z5SBT7, C5X5Q9_SORBI, C5X737_SORBI, C5Y9L6_SORBI -> Mixed, incl. Chloroquine-resistance transporter-like, and CYTH domain
A0A194YRY8, A0A1B6QPQ7, A0A1B6QPU7, C5WTL9_SORBI, C5XDY7_SORBI -> THH1/TOM1/TOM3 domain, and Chloroquine-resistance transporter-like
A0A1B6QLV0, A0A1Z5S8D6, C5WTU4_SORBI, C5WV80_SORBI, C5WWH9_SORBI, C5YHC9_SORBI -> Viral genome replication, and ADP-ribosylation factor-like protein 8A/8B
A0A1B6PC50, A0A1B6Q474, A0A1B6QNZ6, A0A1W0VT68, A0A1W0W4Q0, A0A1Z5REQ8, A0A1Z5SBX3, C5X6H4_SORBI, C5XIK4_SORBI, C5XUC3_SORBI, C5YY53_SORBI, C5YZ26_SORBI -> Mostly uncharacterized, incl. Vacuolar import/degradation Vid27, and Protein phosphatase 2C
A0A1B6PC50, A0A1B6Q474, A0A1B6QNZ6, A0A1Z5SBX3, C5X6H4_SORBI, C5XIK4_SORBI, C5XUC3_SORBI -> Mixed, incl. Vacuolar import/degradation Vid27, and Protein phosphatase 2C
A0A194YK55, A0A1B6PDD8, A0A1B6PFC8, A0A1B6PSS8, A0A1B6Q5P8, A0A1B6Q6Q2, A0A1B6QED2, A0A1W0VUS8, A0A1W0VYE4, A0A1Z5R6H8, A0A1Z5RL61, A0A1Z5RNM5, A0A1Z5S946, A0A1Z5SC46, A0A1Z5SC75, C5WSF6_SORBI, C5WUE4_SORBI, C5X0X2_SORBI, C5X6X7_SORBI, C5X9B0_SORBI, C5XA34_SORBI, C5XB30_SORBI, C5XCB0_SORBI, C5XGC0_SORBI, C5XNE3_SORBI, C5XQP7_SORBI, C5XUJ3_SORBI, C5XV79_SORBI, C5XW64_SORBI, C5XWY0_SORBI, C5XXW6_SORBI, C5XZF0_SORBI, C5XZU4_SORBI, C5Y515_SORBI, C5Y9I4_SORBI, C5YBH1_SORBI, C5YDH8_SORBI, C5YNS6_SORBI, C5YZ61_SORBI, C5Z151_SORBI, C5Z2W1_SORBI, C5Z6N2_SORBI, C5Z6N4_SORBI, C5Z6S4_SORBI -> Mixed, incl. SBP domain, and DNA/RNA-binding protein Alba-like
A0A194YK55, A0A1B6PFC8, A0A1B6Q5P8, A0A1W0VUS8, A0A1Z5R6H8, A0A1Z5RL61, A0A1Z5RNM5, A0A1Z5S946, A0A1Z5SC46, A0A1Z5SC75, C5WSF6_SORBI, C5WUE4_SORBI, C5X0X2_SORBI, C5X9B0_SORBI, C5XA34_SORBI, C5XB30_SORBI, C5XCB0_SORBI, C5XGC0_SORBI, C5XQP7_SORBI, C5XUJ3_SORBI, C5XV79_SORBI, C5XW64_SORBI, C5XWY0_SORBI, C5XZF0_SORBI, C5XZU4_SORBI, C5YDH8_SORBI, C5Z2W1_SORBI, C5Z6N2_SORBI, C5Z6N4_SORBI, C5Z6S4_SORBI -> Mixed, incl. SBP domain, and B3 domain-containing transcription factor LEC2-like
A0A1B6Q5P8, A0A1W0VUS8, A0A1Z5RL61, A0A1Z5RNM5, A0A1Z5SC46, A0A1Z5SC75, C5WUE4_SORBI, C5X0X2_SORBI, C5X9B0_SORBI, C5XB30_SORBI, C5XCB0_SORBI, C5XGC0_SORBI, C5XUJ3_SORBI, C5XV79_SORBI, C5XW64_SORBI, C5XZF0_SORBI, C5XZU4_SORBI, C5YDH8_SORBI, C5Z2W1_SORBI, C5Z6N2_SORBI -> Mixed, incl. SBP domain, and B3 domain-containing transcription factor LEC2-like
A0A1B6Q5P8, A0A1Z5RL61, A0A1Z5RNM5, C5WUE4_SORBI, C5XB30_SORBI, C5XGC0_SORBI, C5XZU4_SORBI, C5Z6N2_SORBI -> Mixed, incl. Basic leucine-zipper C terminal, and SBP domain
A0A1W0VUS8, C5XCB0_SORBI, C5XUJ3_SORBI, C5XZF0_SORBI, C5YDH8_SORBI, C5Z2W1_SORBI -> Mixed, incl. Negative regulation of hormone metabolic process, and Basic leucine zipper 8/43
A0A194YK55, A0A1B6PFC8, A0A1Z5R6H8, A0A1Z5S946, C5WSF6_SORBI, C5XA34_SORBI, C5XQP7_SORBI, C5XWY0_SORBI, C5Z6N4_SORBI, C5Z6S4_SORBI -> Mixed, incl. CUE domain, and Transcription factor ILR3-like
A0A1Z5R6H8, A0A1Z5S946, C5XA34_SORBI, C5Z6N4_SORBI, C5Z6S4_SORBI -> Mixed, incl. Granum assembly, and CUE domain
A0A1Z5RP12, RS34, RS2Z39, SC31, SR30 -> Nuclear dicing body, and Nuclear speck
A0A1B6PDD8, A0A1B6PSS8, A0A1B6Q6Q2, A0A1B6QED2, A0A1W0VYE4, C5X6X7_SORBI, C5XNE3_SORBI, C5XXW6_SORBI, C5Y515_SORBI, C5Y9I4_SORBI, C5YBH1_SORBI, C5YNS6_SORBI, C5YZ61_SORBI, C5Z151_SORBI -> Mixed, incl. Uncharacterised conserved protein UCP030333, DNA/RNA-binding Alba-related, and Sphingomyelin synthase-like
A0A1B6PDD8, A0A1B6QED2, A0A1W0VYE4, C5XNE3_SORBI, C5Y9I4_SORBI, C5Z151_SORBI -> Mixed, incl. Uncharacterised conserved protein UCP030333, DNA/RNA-binding Alba-related, and Sphingomyelin synthase-like
A0A1B6PSS8, A0A1B6Q6Q2, C5Y515_SORBI, C5YBH1_SORBI, C5YNS6_SORBI -> Mixed, incl. Uncharacterised conserved protein UCP030333, DNA/RNA-binding Alba-related, and Protein RETICULATA-related
A0A194YIU3, A0A1B6PEL6, A0A1B6Q265, A0A1B6Q3E8, A0A1B6QLF9, A0A1W0W0V3, A0A1Z5RJE9, A0A1Z5SCB1, C5WLY9_SORBI, C5WQK8_SORBI, C5WUA8_SORBI, C5X4Z1_SORBI, C5X839_SORBI, C5X841_SORBI, C5X8H5_SORBI, C5X8M5_SORBI, C5X8Z2_SORBI, C5XIU8_SORBI, C5XJL7_SORBI, C5XQT7_SORBI, C5XQT8_SORBI, C5XR40_SORBI, C5XRC5_SORBI, C5XTV6_SORBI, C5Y276_SORBI, C5Y345_SORBI, C5YB67_SORBI, C5YHA5_SORBI, C5YLW8_SORBI, C5Z7V3_SORBI -> Mixed, incl. Glycosyltransferase BC10-like, and Domain of unknown function DUF4094
A0A1B6PEL6, A0A1B6Q3E8, A0A1B6QLF9, A0A1W0W0V3, A0A1Z5SCB1, C5WQK8_SORBI, C5WUA8_SORBI, C5XJL7_SORBI, C5XQT8_SORBI, C5XR40_SORBI, C5Y276_SORBI, C5Y345_SORBI, C5YB67_SORBI, C5Z7V3_SORBI -> Mixed, incl. Domain of unknown function DUF4094, and Glycosyltransferase-like KOBITO 1
C5WUA8_SORBI, C5XJL7_SORBI, C5XQT8_SORBI, C5XR40_SORBI, C5Y276_SORBI, C5YB67_SORBI, C5Z7V3_SORBI -> Mixed, incl. Domain of unknown function DUF4094, and Glycosyltransferase-like KOBITO 1
A0A194YIU3, A0A1B6Q265, A0A1Z5RJE9, C5X839_SORBI, C5X841_SORBI, C5X8H5_SORBI, C5X8M5_SORBI, C5XIU8_SORBI, C5XQT7_SORBI, C5XRC5_SORBI, C5XTV6_SORBI, C5YHA5_SORBI -> Mixed, incl. Glycosyltransferase BC10-like, and Xyloglucan fucosyltransferase
A0A194YIU3, A0A1Z5RJE9, C5X8M5_SORBI, C5XQT7_SORBI, C5XTV6_SORBI, C5YHA5_SORBI -> Mixed, incl. Glycosyltransferase BC10-like, and Xyloglucan fucosyltransferase
A0A194YM80, A0A1W0VTY4, A0A1W0VU96, A0A1W0VZD1, A0A1W0W203, A0A1W0W373, A0A1Z5RB72, A0A1Z5RE66, A0A1Z5RM72, C5WZT5_SORBI, C5X3J1_SORBI, C5X4V2_SORBI, C5X660_SORBI, C5XL81_SORBI, C5XS40_SORBI, C5XX80_SORBI, C5YBE4_SORBI, C5YKC8_SORBI, C5YTM3_SORBI, C5YUM1_SORBI, C5Z2P0_SORBI, C5Z7K7_SORBI -> B-Box-type zinc finger, and NADH-ubiquinone reductase complex 1 MLRQ subunit
A0A194YM80, A0A1W0VTY4, A0A1W0VU96, A0A1W0VZD1, A0A1W0W373, A0A1Z5RE66, C5X3J1_SORBI, C5X660_SORBI, C5XL81_SORBI, C5XS40_SORBI, C5YBE4_SORBI, C5YKC8_SORBI, C5YTM3_SORBI, C5YUM1_SORBI, C5Z2P0_SORBI, C5Z7K7_SORBI -> B-Box-type zinc finger, and NADH-ubiquinone reductase complex 1 MLRQ subunit
A0A194YM80, A0A1W0VTY4, A0A1W0VZD1, A0A1W0W373, A0A1Z5RE66, C5X3J1_SORBI, C5XL81_SORBI, C5YKC8_SORBI, C5YUM1_SORBI, C5Z2P0_SORBI, C5Z7K7_SORBI -> NADH-ubiquinone reductase complex 1 MLRQ subunit, and B-Box-type zinc finger
A0A194YM80, A0A1W0VZD1, A0A1W0W373, A0A1Z5RE66, C5Z2P0_SORBI, C5Z7K7_SORBI -> Mixed, incl. NADH-ubiquinone reductase complex 1 MLRQ subunit, and Transcription factor ILR3-like
A0A194YRJ5, A0A1B6P803, A0A1B6PD76, A0A1B6QM20, A0A1B6QM21, A0A1Z5RMD9, C5WTZ4_SORBI, C5X9Y9_SORBI, C5XS06_SORBI, C5Y7F3_SORBI, C5YN39_SORBI, C5Z8J7_SORBI -> Mixed, incl. Galactolipase activity, and GPCR-chaperone
A0A1B6P803, A0A1B6PD76, A0A1Z5RMD9, C5WTZ4_SORBI, C5Y7F3_SORBI, C5Z8J7_SORBI -> Mixed, incl. Lipase 3 N-terminal region, and Zinc finger protein CONSTANS-like
A0A1B6Q542, A0A1B6Q588, A0A1B6Q892, A0A1W0VYT9, A0A1W0W716, A0A1W0W7V8, A0A1Z5RNN6, C5X4R2_SORBI, C5XBZ1_SORBI, C5Y3Z0_SORBI -> Mixed, incl. Zinc finger, CW-type, and F-box-like
A0A1B6PTJ4, A0A1B6QDD4, C5WYY2_SORBI, C5Y7Z5_SORBI, C5YVK2_SORBI -> U2AF complex
A0A1B6Q542, A0A1B6Q892, A0A1W0VYT9, C5X4R2_SORBI, C5XBZ1_SORBI -> Zinc finger, CW-type, and F-box-like
A0A194YNV4, A0A194YPQ3, A0A1B6P6R9, A0A1B6PID0, A0A1B6PK14, A0A1B6PLS8, A0A1B6PT58, A0A1B6Q138, A0A1B6Q395, A0A1B6Q5G5, A0A1B6QDY2, A0A1B6QE22, A0A1B6QJR5, A0A1W0VRS8, A0A1W0VWX0, A0A1W0W172, A0A1W0W202, A0A1Z5R0I8, A0A1Z5RKL3, A0A1Z5S6Y6, C5WPA8_SORBI, C5X739_SORBI, C5X905_SORBI, C5X950_SORBI, C5XL49_SORBI, C5XNH7_SORBI, C5XQP5_SORBI, C5XYQ0_SORBI, C5Y703_SORBI, C5YEV4_SORBI, C5YLC0_SORBI, C5YQ15_SORBI, C5YWZ0_SORBI, C5YZF4_SORBI, C5Z2N6_SORBI, C5Z2Y0_SORBI, C5Z446_SORBI, C5Z710_SORBI -> Mostly uncharacterized, incl. Ubiquitin-2 like Rad60 SUMO-like, and CID8-like protein, RNA recognition motif 1
A0A194YNV4, A0A194YPQ3, A0A1B6P6R9, A0A1B6PID0, A0A1B6PK14, A0A1B6Q138, A0A1B6Q395, A0A1B6QDY2, A0A1B6QE22, A0A1B6QJR5, A0A1Z5R0I8, A0A1Z5RKL3, A0A1Z5S6Y6, C5X739_SORBI, C5X905_SORBI, C5X950_SORBI, C5XL49_SORBI, C5XNH7_SORBI, C5YQ15_SORBI, C5YWZ0_SORBI, C5YZF4_SORBI, C5Z2Y0_SORBI, C5Z446_SORBI -> Mixed, incl. CID8-like protein, RNA recognition motif 1, and Transcription factor DIVARICATA-like
A0A194YNV4, A0A1B6P6R9, A0A1B6PID0, A0A1B6PK14, A0A1B6Q138, A0A1B6QE22, A0A1Z5R0I8, A0A1Z5RKL3, A0A1Z5S6Y6, C5X905_SORBI, C5X950_SORBI, C5XL49_SORBI, C5XNH7_SORBI, C5YQ15_SORBI, C5YWZ0_SORBI, C5Z2Y0_SORBI, C5Z446_SORBI -> Mixed, incl. CID8-like protein, RNA recognition motif 1, and Transcription factor DIVARICATA-like
A0A194YNV4, A0A1B6P6R9, A0A1B6PID0, A0A1B6PK14, A0A1B6Q138, C5X905_SORBI, C5X950_SORBI, C5XL49_SORBI, C5XNH7_SORBI, C5Z2Y0_SORBI, C5Z446_SORBI -> Mixed, incl. CID8-like protein, RNA recognition motif 1, and Tim21 IMS domain superfamily
A0A194YNV4, A0A1B6PK14, C5X905_SORBI, C5XNH7_SORBI, C5Z446_SORBI -> CID8-like protein, RNA recognition motif 1, and Tim21 IMS domain superfamily
A0A1B6QE22, A0A1Z5R0I8, A0A1Z5RKL3, A0A1Z5S6Y6, C5YQ15_SORBI, C5YWZ0_SORBI -> Mixed, incl. Glycosyl hydrolase family 14, and Myb family transcription factor MPH1/MOF1
A0A194YPQ3, A0A1B6Q395, A0A1B6QDY2, A0A1B6QJR5, C5X739_SORBI, C5YZF4_SORBI -> Lupus La protein, and Multi antimicrobial extrusion protein DinF-like
A0A1B6PLS8, A0A1B6PT58, A0A1B6Q5G5, A0A1W0VRS8, A0A1W0VWX0, A0A1W0W172, A0A1W0W202, C5WPA8_SORBI, C5XQP5_SORBI, C5XYQ0_SORBI, C5Y703_SORBI, C5YEV4_SORBI, C5YLC0_SORBI, C5Z2N6_SORBI, C5Z710_SORBI -> Mixed, incl. Ubiquitin-2 like Rad60 SUMO-like, and Reticulon
A0A1B6Q5G5, A0A1W0VRS8, C5XQP5_SORBI, C5XYQ0_SORBI, C5Z710_SORBI -> Ubiquitin-2 like Rad60 SUMO-like, and Reticulon
